MapMan bin: Carbohydrate metabolism > fermentation > acetic acid biosynthesis
Species: Cardamine hirsuta
Database: MapMan bin assignment (PLAZA 5.0)
Identifier: 3.11.1
Parent bin: Carbohydrate metabolism > fermentation
Child terms with annotated genes: Carbohydrate metabolism > fermentation > acetic acid biosynthesis > pyruvate decarboxylase (PDC) (3); Carbohydrate metabolism > fermentation > acetic acid biosynthesis > aldehyde dehydrogenase (ALDH2B) (2)

Carbohydrate metabolism > fermentation > acetic acid biosynthesis > pyruvate decarboxylase (PDC) (3):
- CARHR241090
- CARHR268300
- CARHR211690

Carbohydrate metabolism > fermentation > acetic acid biosynthesis > aldehyde dehydrogenase (ALDH2B) (2):
CARHR024200 CARHR156720
